Cofactor and Prosthetic Group Biosynthesis in Owenweeksia hongkongensis DSM 17368
Subsystem of EMBL GEMs Owenweeksia hongkongensis DSM 17368, a genome-scale metabolic model of Owenweeksia hongkongensis DSM 17368. It holds 107 reactions and 87 genes.
The model file names no subsystems; reactions are grouped by the subsystem or pathway that their identifiers have in BiGG, VMH, KEGG or MetaCyc, so a group may be only a fragment of its pathway.

1. 4-amino-4-deoxychorismate synthase (ADCS), EC 2.6.1.85
   Chorismate + L-Glutamine → 4-amino-4-deoxychorismate + L-Glutamate  (cytosol)
   Genes: WP_014202135.1 or (WP_014202135.1 and WP_014203409.1)

2. 4-aminobenzoate synthase (ADCL), EC 4.1.3.38
   4-amino-4-deoxychorismate → 4-Aminobenzoate + H+ + Pyruvate  (cytosol)
   Genes: WP_014202135.1 or WP_041627451.1

3. Dihydropteroate synthase (DHPS2), EC 2.5.1.15
   4-Aminobenzoate + 6-hydroxymethyl-dihydropterin pyrophosphate → Dihydropteroate + Diphosphate  (cytosol)
   Genes: WP_014203643.1

4. Dihydrofolate synthase (DHFS), EC 6.3.2.17
   ATP + Dihydropteroate + L-Glutamate → ADP + 7,8-Dihydrofolate + H+ + Phosphate  (cytosol)
   Genes: WP_014202116.1

5. Dihydrofolate reductase (DHFR), EC 1.5.1.3
   7,8-Dihydrofolate + H+ + NADPH ⇌ NADP+ + 5,6,7,8-Tetrahydrofolate  (cytosol)
   Genes: WP_014202887.1 or WP_014203268.1

6. 1-deoxy-D-xylulose 5-phosphate synthase (DXPS), EC 2.2.1.7
   Glyceraldehyde 3-phosphate + H+ + Pyruvate → CO2 + 1-deoxy-D-xylulose 5-phosphate  (cytosol)
   Genes: WP_083827999.1

7. Pyridoxine 5'-phosphate synthase (PDX5PS)
   1-deoxy-D-xylulose 5-phosphate + NAD+ + O-Phospho-4-hydroxy-L-threonine → CO2 + H+ + 2 H2O + NADH + Pyridoxine 5'-phosphate + Phosphate  (cytosol)
   Genes: WP_014202518.1 or (WP_014202518.1 and WP_014203081.1)

8. Pyridoxine 5'-phosphate oxidase (PDX5POi), EC 1.4.3.5
   O2 + Pyridoxine 5'-phosphate → Hydrogen peroxide + Pyridoxal 5'-phosphate  (cytosol)
   Genes: WP_014200997.1

9. D-alanine transaminase (ALATA_D2)
   D-Alanine + Pyridoxal 5'-phosphate → Pyridoxamine 5'-phosphate + Pyruvate  (cytosol)
   Genes: WP_014201295.1

10. Hypothetical enyme (HYPOE), EC 3.1.3.74
   H2O + Pyridoxamine 5'-phosphate → Phosphate + Pyridoxamine  (cytosol)

11. Pyridoxamine 5'-phosphate oxidase (PYAM5PO), EC 1.4.3.5
   H2O + O2 + Pyridoxamine 5'-phosphate → Hydrogen peroxide + Ammonium + Pyridoxal 5'-phosphate  (cytosol)
   Genes: WP_014200997.1

12. Alanine transaminase (ALATA_L2)
   L-Alanine + Pyridoxal 5'-phosphate → Pyridoxamine 5'-phosphate + Pyruvate  (cytosol)
   Genes: WP_014201295.1

13. Glutamyl-tRNA synthetase (GLUTRS), EC 6.1.1.24
   ATP + L-Glutamate + TRNA (Glu) → AMP + L-Glutamyl-tRNA(Glu) + Diphosphate  (cytosol)
   Genes: WP_014202660.1

14. Glutamyl-tRNA reductase (GLUTRR), EC 1.2.1.70
   L-Glutamyl-tRNA(Glu) + H+ + NADPH → L-Glutamate 1-semialdehyde + NADP+ + TRNA (Glu)  (cytosol)
   Genes: WP_014201881.1

15. Glutamate-1-semialdehyde aminotransferase (G1SAT), EC 5.4.3.8
   L-Glutamate 1-semialdehyde ⇌ 5-Amino-4-oxopentanoate  (cytosol)
   Genes: WP_014201888.1

16. Porphobilinogen synthase (PPBNGS), EC 4.2.1.24
   2 5-Amino-4-oxopentanoate → H+ + 2 H2O + Porphobilinogen  (cytosol)
   Genes: WP_014201886.1

17. Hydroxymethylbilane synthase (HMBS), EC 4.3.1.8
   H2O + 4 Porphobilinogen → Hydroxymethylbilane + 4 Ammonium  (cytosol)
   Genes: WP_014201882.1

18. Uroporphyrinogen-III synthase (UPP3S), EC 4.2.1.75
   Hydroxymethylbilane → H2O + Uroporphyrinogen III  (cytosol)

19. Uroporphyrinogen decarboxylase (uroporphyrinogen III) (UPPDC1), EC 4.1.1.37
   4 H+ + Uroporphyrinogen III → 4 CO2 + Coproporphyrinogen III  (cytosol)
   Genes: WP_014201884.1

20. Coproporphyrinogen oxidase (O2 required) (CPPPGO), EC 1.3.3.3
   Coproporphyrinogen III + 2 H+ + O2 → 2 CO2 + 2 H2O + Protoporphyrinogen IX  (cytosol)
   Genes: WP_014201885.1 or WP_014202300.1

21. Protoporphyrinogen oxidase (aerobic) (PPPGO), EC 1.3.3.4
   1.5 O2 + Protoporphyrinogen IX → 3 H2O + Protoporphyrin  (cytosol)
   Genes: WP_014200791.1 or WP_014202389.1

22. Ferrochelatase (FCLT), EC 4.99.1.1
   Fe2+ + Protoporphyrin → 2 H+ + Protoheme  (cytosol)
   Genes: WP_014201879.1

23. Heme O synthase (HEMEOS), EC 2.5.1.-
   Farnesyl diphosphate + H2O + Protoheme → Heme O + Diphosphate  (cytosol)
   Genes: WP_014202242.1

24. Oxygen Independent coproporphyrinogen-III oxidase (CPPPGO2), EC 1.3.99.22
   2 S-Adenosyl-L-methionine + Coproporphyrinogen III → 2 CO2 + 2 5'-Deoxyadenosine + 2 L-Methionine + Protoporphyrinogen IX  (cytosol)
   Genes: WP_014202416.1

25. 5'-deoxyadenosine nuclosidase (5DOAN)
   5'-Deoxyadenosine + H2O → 5'-deoxyribose + Adenine  (cytosol)

26. O-Phospho-4-hydroxy-L-threonine:2-oxoglutarate aminotransferase (OHPBAT), EC 2.6.1.52
   L-Glutamate + 2-Oxo-3-hydroxy-4-phosphobutanoate ⇌ 2-Oxoglutarate + O-Phospho-4-hydroxy-L-threonine  (cytosol)
   Genes: WP_014202082.1

27. 2-oxoglutarate decarboxylase (OXGDC2), EC 4.1.1.71
   2-Oxoglutarate + H+ + Thiamine diphosphate → CO2 + Succinate semialdehyde-thiamin diphosphate anion  (cytosol)
   Genes: WP_041627330.1

28. 2-succinyl-6-hydroxy-2,4-cyclohexadiene 1-carboxylate synthase (SHCHCS2)
   Isochorismate + Succinate semialdehyde-thiamin diphosphate anion → 2-Succinyl-6-hydroxy-2,4-cyclohexadiene-1-carboxylate + Pyruvate + Thiamine diphosphate  (cytosol)
   Genes: WP_041627330.1

29. O-succinylbenzoate-CoA synthase (SUCBZS), EC 4.2.1.113
   2-Succinyl-6-hydroxy-2,4-cyclohexadiene-1-carboxylate → H2O + O-Succinylbenzoate  (cytosol)

30. O-succinylbenzoate-CoA ligase (SUCBZL), EC 6.2.1.26
   ATP + CoA + O-Succinylbenzoate → AMP + Diphosphate + O-Succinylbenzoyl-CoA  (cytosol)
   Genes: WP_014200716.1

31. Naphthoate synthase (NPHS), EC 4.1.3.36
   O-Succinylbenzoyl-CoA → CoA + 1,4-Dihydroxy-2-naphthoate  (cytosol)
   Genes: WP_041628170.1

32. 1,4-dihydroxy-2-naphthoate octaprenyltransferase (DHNAOT4), EC 2.5.1.74
   1,4-Dihydroxy-2-naphthoate + H+ + All-trans-Octaprenyl diphosphate → 2-Demethylmenaquinol 8 + CO2 + Diphosphate  (cytosol)
   Genes: WP_014200711.1

33. S-adenosylmethione:2-demthylmenaquinole methyltransferase (menaquinone 8) (AMMQLT8), EC 2.1.1.163
   2-Demethylmenaquinol 8 + S-Adenosyl-L-methionine → S-Adenosyl-L-homocysteine + H+ + Menaquinol 8  (cytosol)
   Genes: WP_014201854.1

34. Thiamin pyrophosphatase (TDP), EC 3.6.1.15
   H2O + Thiamine diphosphate → H+ + Phosphate + Thiamin monophosphate  (cytosol)
   Genes: WP_014201333.1

35. Thiamine-phosphate kinase (TMPK), EC 2.7.4.16
   ATP + Thiamin monophosphate → ADP + Thiamine diphosphate  (cytosol)
   Genes: WP_014202971.1

36. Acidphosphatase (THMDP), EC 3.1.3.2
   2 H2O + Thiamine diphosphate → H+ + 2 Phosphate + Thiamin  (cytosol)

37. Aspartate 1-decarboxylase (ASP1DC), EC 4.1.1.15
   L-Aspartate + H+ → Beta-Alanine + CO2  (cytosol)
   Genes: WP_014201179.1 or WP_014203000.1

38. Pantothenate synthase (PANTS), EC 6.3.2.1
   Beta-Alanine + ATP + (R)-Pantoate → AMP + H+ + (R)-Pantothenate + Diphosphate  (cytosol)
   Genes: WP_014203001.1

39. Pantothenate kinase (PNTK), EC 2.7.1.33
   ATP + (R)-Pantothenate → D-4'-Phosphopantothenate + ADP + H+  (cytosol)
   Genes: WP_014200463.1

40. Phosphopantothenate-cysteine ligase (PPNCL2), EC 6.3.2.5
   D-4'-Phosphopantothenate + CTP + L-Cysteine → N-((R)-4-Phosphopantothenoyl)-L-cysteine + CMP + H+ + Diphosphate  (cytosol)
   Genes: WP_014200989.1

41. Phosphopantothenoylcysteine decarboxylase (PPCDC), EC 4.1.1.36
   N-((R)-4-Phosphopantothenoyl)-L-cysteine + H+ → CO2 + Pantetheine 4'-phosphate  (cytosol)
   Genes: WP_014200989.1

42. Pantetheine-phosphate adenylyltransferase (PTPATi), EC 2.7.7.3
   ATP + H+ + Pantetheine 4'-phosphate → Dephospho-CoA + Diphosphate  (cytosol)
   Genes: WP_014201906.1

43. Dephospho-CoA kinase (DPCOAK), EC 2.7.1.24
   ATP + Dephospho-CoA → ADP + CoA + H+  (cytosol)
   Genes: WP_014201234.1

44. L-aspartate oxidase (ASPO6), EC 1.4.3.16
   L-Aspartate + O2 → H+ + Hydrogen peroxide + Iminoaspartate  (cytosol)
   Genes: WP_014203746.1

45. Quinolinate synthase (QULNS), EC 2.5.1.72
   Dihydroxyacetone phosphate + Iminoaspartate → 2 H2O + Phosphate + Quinolinate  (cytosol)
   Genes: WP_014203745.1

46. Nicotinate-nucleotide diphosphorylase (carboxylating) (NNDPR), EC 2.4.2.19
   2 H+ + 5-Phospho-alpha-D-ribose 1-diphosphate + Quinolinate → CO2 + Nicotinate D-ribonucleotide + Diphosphate  (cytosol)
   Genes: WP_014201736.1

47. Biotin synthase (ala-L producing) (BTS2)
   L-Cysteine + Dethiobiotin → L-Alanine + Biotin + 2 H+  (cytosol)
   Genes: WP_014201720.1

48. Biotin synthase (BTS3r), EC 2.8.1.6
   Dethiobiotin + 2 Sulfur ⇌ Biotin + Hydrogen sulfide  (cytosol)

49. Biotin synthase (BTS4), EC 2.8.1.6
   S-Adenosyl-L-methionine + Dethiobiotin + Sulfur → Biotin + 5'-Deoxyadenosine + H+ + L-Methionine  (cytosol)
   Genes: WP_014201720.1

50. Chorismate pyruvate lyase (CHRPL), EC 4.1.3.40
   Chorismate → 4-Hydroxybenzoate + Pyruvate  (cytosol)
   Genes: WP_014203407.1 or WP_014203410.1

51. 3,4-Dihydroxy-2-butanone-4-phosphate synthase (DB4PS), EC 4.1.99.12
   D-Ribulose 5-phosphate → 3,4-dihydroxy-2-butanone 4-phosphate + Formate + H+  (cytosol)
   Genes: WP_014201094.1

52. Riboflavin synthase (RBFSa), EC 2.5.1.78
   4-(1-D-Ribitylamino)-5-aminouracil + 3,4-dihydroxy-2-butanone 4-phosphate → 6,7-Dimethyl-8-(1-D-ribityl)lumazine + 2 H2O + Phosphate  (cytosol)
   Genes: WP_014201429.1 or WP_014202521.1 or (WP_014201429.1 and WP_014202521.1)

53. Riboflavin synthase (RBFSb), EC 2.5.1.9
   2 6,7-Dimethyl-8-(1-D-ribityl)lumazine → 4-(1-D-Ribitylamino)-5-aminouracil + Riboflavin  (cytosol)
   Genes: WP_014201429.1 or (WP_014201429.1 and WP_014202521.1)

54. Riboflavin kinase (RBFK), EC 2.7.1.26
   ATP + Riboflavin → ADP + FMN + H+  (cytosol)
   Genes: WP_014203168.1

55. FMN adenylyltransferase (FMNAT), EC 2.7.7.2
   ATP + FMN + H+ → FAD + Diphosphate  (cytosol)
   Genes: WP_014203168.1

56. FMN reductase (FMNRx), EC 1.5.1.42
   FMN + H+ + NADH → Reduced FMN + NAD+  (cytosol)
   Genes: WP_014200754.1

57. FMN reductase (FMNRx2), EC 1.5.1.39
   FMN + H+ + NADPH → Reduced FMN + NADP+  (cytosol)
   Genes: WP_014200754.1

58. Erythrose 4-phosphate dehydrogenase (E4PD), EC 1.2.1.72
   D-Erythrose 4-phosphate + H2O + NAD+ ⇌ 4-Phospho-D-erythronate + 2 H+ + NADH  (cytosol)
   Genes: WP_014203802.1

59. Erythronate 4-phosphate (4per) dehydrogenase (PERD), EC 1.1.1.290
   4-Phospho-D-erythronate + NAD+ ⇌ H+ + NADH + 2-Oxo-3-hydroxy-4-phosphobutanoate  (cytosol)
   Genes: WP_014200488.1

60. GDP diphosphokinase (GDPDPK), EC 2.7.6.5
   ATP + GDP → AMP + H+ + Guanosine 3',5'-bis(diphosphate)  (cytosol)
   Genes: WP_014200729.1

61. Guanosine-3',5'-bis(diphosphate) 3'-diphosphatase (PPGPPDP), EC 3.1.7.2
   H2O + Guanosine 3',5'-bis(diphosphate) → GDP + Diphosphate  (cytosol)
   Genes: WP_014201548.1

62. Glutathione oxidoreductase (GTHOr), EC 1.8.1.7
   Oxidized glutathione + H+ + NADPH ⇌ 2 Reduced glutathione + NADP+  (cytosol)

63. GTP cyclohydrolase I (GTPCI), EC 3.5.4.16
   GTP + H2O → 2-Amino-4-hydroxy-6-(erythro-1,2,3-trihydroxypropyl)dihydropteridine triphosphate + Formate + H+  (cytosol)
   Genes: WP_014203432.1

64. Dihydroneopterin triphosphate pyrophosphatase (DNTPPA), EC 3.6.1.67
   2-Amino-4-hydroxy-6-(erythro-1,2,3-trihydroxypropyl)dihydropteridine triphosphate + H2O → Dihydroneopterin monophosphate + H+ + Diphosphate  (cytosol)
   Genes: WP_014200794.1 or WP_014201496.1 or WP_014202403.1 or WP_014202630.1 or WP_014202872.1 or WP_083827982.1

65. Dihydroneopterin monophosphate dephosphorylase (DNMPPA), EC 3.6.1.-
   Dihydroneopterin monophosphate + H2O → Dihydroneopterin + Phosphate  (cytosol)
   Genes: WP_014200794.1 or WP_014201496.1 or WP_014202403.1

66. Dihydroneopterin aldolase reversible (DHNPA2r), EC 4.1.2.25
   Dihydroneopterin ⇌ 6-hydroxymethyl dihydropterin + Glycolaldehyde  (cytosol)
   Genes: WP_014201230.1

67. 6-hydroxymethyl-dihydropterin pyrophosphokinase (HPPK2), EC 2.7.6.3
   6-hydroxymethyl dihydropterin + ATP → 6-hydroxymethyl-dihydropterin pyrophosphate + AMP + H+  (cytosol)
   Genes: WP_014203287.1

68. GTP cyclohydrolase II (25drapp) (GTPCII2), EC 3.5.4.25
   GTP + 3 H2O → 2,5-Diamino-6-(ribosylamino)-4-(3H)-pyrimidinone 5'-phosphate + Formate + 2 H+ + Diphosphate  (cytosol)
   Genes: WP_014201094.1

69. Diaminohydroxyphosphoribosylaminopryrimidine deaminase (25drapp) (DHPPDA2), EC 3.5.4.26
   2,5-Diamino-6-(ribosylamino)-4-(3H)-pyrimidinone 5'-phosphate + H+ + H2O → 5-Amino-6-(5'-phosphoribosylamino)uracil + Ammonium  (cytosol)
   Genes: WP_014201307.1

70. 5-amino-6-(5-phosphoribosylamino)uracil reductase (APRAUR), EC 1.1.1.193
   5-Amino-6-(5'-phosphoribosylamino)uracil + H+ + NADPH → 5-Amino-6-(5'-phosphoribitylamino)uracil + NADP+  (cytosol)
   Genes: WP_014201307.1 or (WP_014201429.1 and WP_014202521.1)

71. Pyrimidine phosphatase (PMDPHT), EC 3.1.3.-
   5-Amino-6-(5'-phosphoribitylamino)uracil + H2O → 4-(1-D-Ribitylamino)-5-aminouracil + Phosphate  (cytosol)
   Genes: WP_014201429.1 and WP_014202521.1

72. GTP diphosphokinase (GTPDPK), EC 2.7.6.5
   ATP + GTP → AMP + Guanosine 3'-diphosphate 5'-triphosphate + H+  (cytosol)
   Genes: WP_014200729.1

73. Guanosine 3'-diphosphate 5'-triphosphate 3'-diphosphatase (GDPTPDP), EC 3.1.7.2
   Guanosine 3'-diphosphate 5'-triphosphate + H2O → GTP + Diphosphate  (cytosol)
   Genes: WP_014201548.1

74. Hydroxyethylthiazole kinase (HETZK), EC 2.7.1.50
   4-Methyl-5-(2-hydroxyethyl)-thiazole + ATP → 4-Methyl-5-(2-phosphoethyl)-thiazole + ADP + H+  (cytosol)

75. Thiamine-phosphate diphosphorylase (TMPPP), EC 2.5.1.3
   2-Methyl-4-amino-5-hydroxymethylpyrimidine diphosphate + 4-Methyl-5-(2-phosphoethyl)-thiazole + H+ → Diphosphate + Thiamin monophosphate  (cytosol)
   Genes: WP_014203580.1

76. Hydroxymethylpyrimidine kinase (ATP) (HMPK1), EC 2.7.1.49
   4-Amino-5-hydroxymethyl-2-methylpyrimidine + ATP → 4-Amino-2-methyl-5-phosphomethylpyrimidine + ADP + H+  (cytosol)
   Genes: WP_014203580.1

77. Phosphomethylpyrimidine kinase (PMPK), EC 2.7.4.7
   4-Amino-2-methyl-5-phosphomethylpyrimidine + ATP → 2-Methyl-4-amino-5-hydroxymethylpyrimidine diphosphate + ADP  (cytosol)
   Genes: WP_014203580.1

78. 2-Methyl-4-amino-5-hydroxymethylpyrimidine diphosphatase (2MAHMP)
   2-Methyl-4-amino-5-hydroxymethylpyrimidine diphosphate + H2O → 4-Amino-2-methyl-5-phosphomethylpyrimidine + H+ + Phosphate  (cytosol)
   Genes: WP_014201333.1

79. Isochorismate synthase (ICHORS), EC 5.4.4.2
   Chorismate ⇌ Isochorismate  (cytosol)
   Genes: WP_052301063.1

80. Isopentenyl-diphosphate D-isomerase (IPDDI), EC 5.3.3.2
   Isopentenyl diphosphate ⇌ Dimethylallyl diphosphate  (cytosol)
   Genes: WP_014203838.1

81. Dimethylallyltranstransferase (DMATT), EC 2.5.1.1
   Dimethylallyl diphosphate + Isopentenyl diphosphate → Geranyl diphosphate + Diphosphate  (cytosol)
   Genes: WP_014202348.1 or WP_014203034.1

82. Geranyltranstransferase (GRTT), EC 2.5.1.10
   Geranyl diphosphate + Isopentenyl diphosphate → Farnesyl diphosphate + Diphosphate  (cytosol)
   Genes: WP_014202348.1 or WP_014203034.1

83. Octaprenyl pyrophosphate synthase (OCTDPS), EC 2.5.1.90
   Farnesyl diphosphate + 5 Isopentenyl diphosphate → All-trans-Octaprenyl diphosphate + 5 Diphosphate  (cytosol)
   Genes: WP_014203034.1

84. Undecaprenyl diphosphate synthase (UDCPDPS), EC 2.5.1, 2.5.1.31, 2.5.1.
   Farnesyl diphosphate + 8 Isopentenyl diphosphate → 8 Diphosphate + Undecaprenyl diphosphate  (cytosol)
   Genes: WP_014203085.1

85. Lipoyl(octanoyl) transferase (LIPOCT)
   H+ + Octanoyl-ACP (n-C8:0ACP) → Acyl carrier protein + Octanoate (protein bound)  (cytosol)
   Genes: WP_014202876.1

86. Lipoate synthase (LIPOS)
   [4Fe-4S] iron-sulfur cluster + 2 S-Adenosyl-L-methionine + H+ + NAD+ + Octanoate (protein bound) → [2Fe-2S] iron-sulfur cluster + 2 5'-Deoxyadenosine + 2 Fe2+ + Lipoate (protein bound) + 2 L-Methionine + NADH  (cytosol)
   Genes: WP_041627970.1

87. Biotin synthase (BTS5)
   [2Fe-2S] iron-sulfur cluster + S-Adenosyl-L-methionine + Dethiobiotin → [2Fe-1S] desulfurated iron-sulfur cluster + Biotin + 5'-Deoxyadenosine + H+ + L-Methionine  (cytosol)
   Genes: WP_014201720.1

88. ISC [2Fe-2S] regeneration (I2FE2SR)
   [2Fe-1S] desulfurated iron-sulfur cluster + IscS with bound sulfur + IscU scaffold protein → 4 H+ + IscS sulfur acceptor protein + IscU with bound [2Fe-2S] cluster  (cytosol)

89. ISC Cysteine desulfuration (ICYSDS)
   L-Cysteine + IscS sulfur acceptor protein → L-Alanine + IscS with bound sulfur  (cytosol)
   Genes: WP_014201570.1

90. ISC [2Fe-2S] Transfer (I2FE2ST)
   4 H+ + IscU with bound [2Fe-2S] cluster → [2Fe-2S] iron-sulfur cluster + IscU scaffold protein  (cytosol)

91. SUF [2Fe-2S] regeneration (S2FE2SR)
   [2Fe-1S] desulfurated iron-sulfur cluster + ATP + H2O + SufBCD scaffold complex + SufSE with bound sulfur → ADP + 5 H+ + Phosphate + SufBCD with bound [2Fe-2S] cluster + SufSE sulfur acceptor complex  (cytosol)
   Genes: WP_014202963.1 and WP_014202964.1 and WP_014202965.1 and WP_014202966.1 and WP_014202967.1

92. SUF [2Fe-2S] Synthesis II (S2FE2SS2)
   ATP + FADH2 + 2 Fe2+ + H2O + SufBCD with bound [2Fe-2S] cluster + 2 SufSE with bound sulfur → ADP + FAD + 7 H+ + Phosphate + SufBCD with two bound [2Fe-2S] clusters + 2 SufSE sulfur acceptor complex  (cytosol)

93. SUF [4Fe-4S] Reduction (S4FE4SR)
   FADH2 + 2 H+ + SufBCD with two bound [2Fe-2S] clusters → FAD + SufBCD with bound [4Fe-4S] cluster  (cytosol)
   Genes: WP_014202965.1 and WP_014202966.1 and WP_014202967.1

94. SUF [4Fe-4S] Transfer (S4FE4ST)
   4 H+ + SufBCD with bound [4Fe-4S] cluster → [4Fe-4S] iron-sulfur cluster + SufBCD scaffold complex  (cytosol)

95. Iron-sulfur cluster damage (peroxide, spontaneous) (FESD1s)
   2 [4Fe-4S] iron-sulfur cluster + 2 H+ + Hydrogen peroxide → 2 [3Fe-4S] damaged iron-sulfur cluster + 2 Fe3+ + 2 H2O  (cytosol)
   Genes: none (spontaneous)

96. Iron-sulfur cluster repair (FESR)
   [3Fe-4S] damaged iron-sulfur cluster + Fe2+ → [4Fe-4S] iron-sulfur cluster  (cytosol)
   Genes: WP_014203765.1

97. SUF Cysteine desulfuration (SCYSDS)
   L-Cysteine + SufSE sulfur acceptor complex → L-Alanine + SufSE with bound sulfur  (cytosol)
   Genes: WP_014202963.1 and WP_014202964.1

98. 3-methyl-2-oxobutanoate hydroxymethyltransferase (MOHMT), EC 2.1.2.11
   3-Methyl-2-oxobutanoate + H2O + 5,10-Methylenetetrahydrofolate → 2-Dehydropantoate + 5,6,7,8-Tetrahydrofolate  (cytosol)
   Genes: WP_014201530.1

99. 2-dehydropantoate 2-reductase (DPR), EC 1.1.1.169
   2-Dehydropantoate + H+ + NADPH → NADP+ + (R)-Pantoate  (cytosol)

100. NAD diphosphatase (NADDP), EC 3.6.1.9
   H2O + NAD+ → AMP + 2 H+ + NMN  (cytosol)
   Genes: WP_014201124.1

101. Nicotinamide-nucleotide adenylyltransferase (NMNAT), EC 2.7.7.18
   ATP + H+ + NMN → NAD+ + Diphosphate  (cytosol)
   Genes: WP_014202463.1 or WP_014203160.1 or WP_083827982.1

102. NAD kinase (NADK), EC 2.7.1.23
   ATP + NAD+ → ADP + H+ + NADP+  (cytosol)
   Genes: WP_014203083.1

103. NAD synthase (nh3) (NADS1), EC 6.3.1.5
   ATP + Deamino-NAD+ + Ammonium → AMP + H+ + NAD+ + Diphosphate  (cytosol)
   Genes: WP_014203147.1

104. Nicotinamidase (NNAM), EC 3.5.1.19
   H2O + Nicotinamide → Nicotinate + Ammonium  (cytosol)

105. Octanoate non-lipoylated apo domain ligase (OCTNLL)
   ATP + H+ + Octanoate (n-C8:0) → AMP + Octanoate (protein bound) + Diphosphate  (cytosol)
   Genes: WP_014201433.1

106. Pyridoxal kinase (PYDXK), EC 2.7.1.35
   ATP + Pyridoxal → ADP + H+ + Pyridoxal 5'-phosphate  (cytosol)

107. Ribosylnicotinamide kinase (RNMK), EC 2.7.1.22
   ATP + N Ribosylnicotinamide C11H15N2O5 → ADP + H+ + NMN  (cytosol)
   Genes: WP_014203160.1

Genes: WP_014201333.1, WP_014202135.1, WP_041627451.1, WP_014203409.1, WP_014201295.1, WP_014201854.1, WP_014201307.1, WP_014201429.1, WP_014202521.1, WP_014201179.1, WP_014203000.1, WP_014203746.1, WP_014201720.1, WP_014203407.1, WP_014203410.1, WP_014201885.1, WP_014202300.1, WP_014202416.1, WP_014201094.1, WP_014202887.1, WP_014203268.1, WP_014202116.1, WP_014200711.1, WP_014201230.1, WP_014203643.1, WP_014202348.1, WP_014203034.1, WP_014200794.1, WP_014201496.1, WP_014202403.1, WP_014202630.1, WP_014202872.1, WP_083827982.1, WP_014201234.1, WP_083827999.1, WP_014203802.1, WP_014201879.1, WP_014203765.1, WP_014203168.1, WP_014200754.1, WP_014201888.1, WP_014200729.1, WP_014201548.1, WP_014201881.1, WP_014202660.1, WP_014203432.1, WP_014202242.1, WP_014201882.1, WP_014203580.1, WP_014203287.1, WP_052301063.1, WP_014201570.1, WP_014203838.1, WP_014202876.1, WP_041627970.1, WP_014201530.1, WP_014201124.1, WP_014203083.1, WP_014203147.1, WP_014202463.1, WP_014203160.1, WP_014201736.1, WP_041628170.1, WP_014201433.1, WP_014202082.1, WP_041627330.1, WP_014203001.1, WP_014200997.1, WP_014202518.1, WP_014203081.1, WP_014200488.1, WP_014200463.1, WP_014201886.1, WP_014200989.1, WP_014200791.1, WP_014202389.1, WP_014201906.1, WP_014203745.1, WP_014202963.1, WP_014202964.1, WP_014202965.1, WP_014202966.1, WP_014202967.1, WP_014200716.1, WP_014202971.1, WP_014203085.1, WP_014201884.1